Novobiocin biosynthesis - Streptomyces explomaris
KEGG pathway sexp00401
Organism: Streptomyces explomaris (Prokaryotes > Bacteria > Actinomycetota > Streptomyces)
Derived from the reference map by orthology, which does not show that the pathway is active here.
Only part of this genome's gene assignments is listed here.
Class: Metabolism > Biosynthesis of other secondary metabolites

## Reactions
- L-Tyrosine <=> 3-(4-Hydroxyphenyl)pyruvate. L-Tyrosine + 2-Oxoglutarate <=> 3-(4-Hydroxyphenyl)pyruvate + L-Glutamate (R00734, EC 2.6.1.1). Catalysed by aspartate aminotransferase: SLV14_004515.
